Protein translocation > nucleus > nucleocytoplasmic transport > GTPase (Ran)
Zea mays, MapMan bin assignment (PLAZA 5.0)

Identifier: 23.5.1.3
Parent bin: Protein translocation > nucleus > nucleocytoplasmic transport

Genes assigned to this bin (6):
- Zm00001eb344350
- LOC100382806 (uncharacterized LOC100382806)
- Zm00001eb358030
- Zm00001eb296580
- LOC100193260 (GTP-binding nuclear protein Ran-A1)
- LOC100282843 (uncharacterized LOC100282843)
